Folate biosynthesis - Lactuca sativa (garden lettuce)
KEGG pathway lsv00790
Organism: Lactuca sativa (garden lettuce) (Eukaryotes > Plants > Eudicots > Daisy family)
Projected from a reference pathway through KEGG orthologs, so not all of it need apply to this organism.
Class: Metabolism > Metabolism of cofactors and vitamins

Tetrahydrofolate biosynthesis, GTP => THF (module M00126, complete in this genome):
1) GTP => Formamidopyrimidine nucleoside triphosphate. GTP + H2O <=> Formamidopyrimidine nucleoside triphosphate (R00428, EC 3.5.4.16). Catalysed by GTP cyclohydrolase IA: 111903535, 111885591.
2) Formamidopyrimidine nucleoside triphosphate => 2,5-Diaminopyrimidine nucleoside triphosphate. Formamidopyrimidine nucleoside triphosphate + H2O <=> 2,5-Diaminopyrimidine nucleoside triphosphate + Formate (R05046, EC 3.5.4.16). Catalysed by GTP cyclohydrolase IA: 111903535, 111885591.
3) 2,5-Diaminopyrimidine nucleoside triphosphate <=> 2,5-Diamino-6-(5'-triphosphoryl-3',4'-trihydroxy-2'-oxopentyl)-amino-4-oxopyrimidine (R05048, EC 3.5.4.16). Catalysed by GTP cyclohydrolase IA: 111903535, 111885591.
4) 2,5-Diamino-6-(5'-triphosphoryl-3',4'-trihydroxy-2'-oxopentyl)-amino-4-oxopyrimidine => 7,8-Dihydroneopterin 3'-triphosphate. 7,8-Dihydroneopterin 3'-triphosphate + H2O <=> 2,5-Diamino-6-(5'-triphosphoryl-3',4'-trihydroxy-2'-oxopentyl)-amino-4-oxopyrimidine (R04639, EC 3.5.4.16). Catalysed by GTP cyclohydrolase IA: 111903535, 111885591.
5) 7,8-Dihydroneopterin 3'-triphosphate => Dihydroneopterin phosphate. Reaction R04638. No gene is listed for this step.
6) Dihydroneopterin phosphate => 7,8-Dihydroneopterin. Reaction R04621. No gene is listed for this step.
* Alternative to steps 5-6: 7,8-Dihydroneopterin 3'-triphosphate => 7,8-Dihydroneopterin. 7,8-Dihydroneopterin 3'-triphosphate + 3 H2O <=> 7,8-Dihydroneopterin + 3 Orthophosphate (R04620, EC 3.1.3.1). Catalysed by alkaline phosphatase D: LOC111878948 (111878948).
7) 7,8-Dihydroneopterin => 6-(Hydroxymethyl)-7,8-dihydropterin. 7,8-Dihydroneopterin <=> Glycolaldehyde + 6-(Hydroxymethyl)-7,8-dihydropterin (R03504, EC 4.1.2.25). Catalysed by 7,8-dihydroneopterin aldolase/epimerase/oxygenase: LOC111909340 (111909340).
8) 6-(Hydroxymethyl)-7,8-dihydropterin => 6-Hydroxymethyl-7,8-dihydropterin diphosphate. ATP + 6-(Hydroxymethyl)-7,8-dihydropterin <=> AMP + 6-Hydroxymethyl-7,8-dihydropterin diphosphate (R03503, EC 2.7.6.3). Catalysed by 2-amino-4-hydroxy-6-hydroxymethyldihydropteridine diphosphokinase / dihydropteroate synthase: 111879046.
9) From the product of step 7: 6-(Hydroxymethyl)-7,8-dihydropterin => Dihydropteroate. 6-(Hydroxymethyl)-7,8-dihydropterin + 4-Aminobenzoate <=> Dihydropteroate + H2O (R03066, EC 2.5.1.15). Catalysed by 2-amino-4-hydroxy-6-hydroxymethyldihydropteridine diphosphokinase / dihydropteroate synthase: 111879046.
10) From the product of step 8: 6-Hydroxymethyl-7,8-dihydropterin diphosphate => Dihydropteroate. 6-Hydroxymethyl-7,8-dihydropterin diphosphate + 4-Aminobenzoate <=> Diphosphate + Dihydropteroate (R03067, EC 2.5.1.15). Catalysed by 2-amino-4-hydroxy-6-hydroxymethyldihydropteridine diphosphokinase / dihydropteroate synthase: 111879046.
11) Dihydropteroate => Dihydrofolate. ATP + Dihydropteroate + L-Glutamate <=> ADP + Orthophosphate + Dihydrofolate (R02237, EC 6.3.2.12, 6.3.2.17). Catalysed by folylpolyglutamate synthase: 111919750, 111912429, DFC (111879383); dihydrofolate synthase: GLA1 (111888854).
12) Dihydrofolate <=> Tetrahydrofolate. Tetrahydrofolate + NAD+ <=> Dihydrofolate + NADH + H+ (R00936, EC 1.5.1.3). Catalysed by dihydrofolate reductase / thymidylate synthase: LOC111918249 (111918249), LOC111908602 (111908602). Alternatively: Tetrahydrofolate + NADP+ <=> Dihydrofolate + NADPH + H+ (R00939, EC 1.5.1.3). Catalysed by dihydrofolate reductase / thymidylate synthase: LOC111918249, LOC111908602.

Molybdenum cofactor biosynthesis, GTP => molybdenum cofactor (module M00880, complete in this genome):
1) GTP => (8S)-3',8-Cyclo-7,8-dihydroguanosine 5'-triphosphate. GTP + S-Adenosyl-L-methionine + Reduced acceptor <=> (8S)-3',8-Cyclo-7,8-dihydroguanosine 5'-triphosphate + 5'-Deoxyadenosine + L-Methionine + Acceptor (R09394, EC 4.1.99.22). Catalysed by GTP 3',8-cyclase: CNX2 (111886749).
2) (8S)-3',8-Cyclo-7,8-dihydroguanosine 5'-triphosphate => Precursor Z. (8S)-3',8-Cyclo-7,8-dihydroguanosine 5'-triphosphate + H2O <=> Precursor Z + Diphosphate (R11372, EC 4.6.1.17). Catalysed by cyclic pyranopterin monophosphate synthase: CNX3 (111919683).
3) Precursor Z => Molybdopterin. Precursor Z + 2 Thiocarboxy-[sulfur-carrier protein] <=> Molybdopterin + 2 Sulfur-carrier protein (R09395, EC 2.8.1.12). Catalysed by molybdopterin synthase catalytic subunit: LOC111920671 (111920671).
4) Molybdopterin => Adenylated molybdopterin. ATP + Molybdopterin <=> Diphosphate + Adenylated molybdopterin (R09726, EC 2.7.7.75). Catalysed by gephyrin: B73 (111894256).
5) Adenylated molybdopterin => Molybdoenzyme molybdenum cofactor. Adenylated molybdopterin + Molybdate <=> Molybdoenzyme molybdenum cofactor + AMP + H2O (R09735, EC 2.10.1.1). Catalysed by gephyrin: B73.

Further reactions:
* GTP => 2,5-Diamino-6-(5-phospho-D-ribosylamino)pyrimidin-4(3H)-one. GTP + 4 H2O <=> Formate + 2,5-Diamino-6-(5-phospho-D-ribosylamino)pyrimidin-4(3H)-one + 2 Orthophosphate (R00425, EC 3.5.4.25). Catalysed by 3,4-dihydroxy 2-butanone 4-phosphate synthase / GTP cyclohydrolase II: LOC111899039 (111899039), LOC111899090 (111899090), LOC111899092 (111899092), RIBA3 (111921056), LOC111913254 (111913254).
* 7,8-Dihydroneopterin => 7,8-Dihydroxanthopterin. 7,8-Dihydroneopterin + Oxygen <=> 7,8-Dihydroxanthopterin + Formate + Glycolaldehyde (R11037, EC 1.13.11.81). Catalysed by 7,8-dihydroneopterin aldolase/epimerase/oxygenase: LOC111909340.
* 7,8-Dihydroneopterin <=> 7,8-Dihydromonapterin (R11073, EC 5.1.99.8). Catalysed by 7,8-dihydroneopterin aldolase/epimerase/oxygenase: LOC111909340.
* Dihydrofolate <=> Folate. Dihydrofolate + NAD+ <=> Folate + NADH + H+ (R02235, EC 1.5.1.3). Catalysed by dihydrofolate reductase / thymidylate synthase: LOC111918249, LOC111908602.
* Folate => Tetrahydrofolate. Tetrahydrofolate + 2 NAD+ <=> Folate + 2 NADH + 2 H+ (R00937, EC 1.5.1.3). Catalysed by dihydrofolate reductase / thymidylate synthase: LOC111918249, LOC111908602.
* Tetrahydrofolate <=> THF-L-glutamate. ATP + Tetrahydrofolate + L-Glutamate <=> ADP + Orthophosphate + THF-L-glutamate (R00942, EC 6.3.2.17). Catalysed by folylpolyglutamate synthase: 111919750, 111912429, DFC.
* Folate => Tetrahydrofolate. Tetrahydrofolate + 2 NADP+ <=> Folate + 2 NADPH + 2 H+ (R00940, EC 1.5.1.3). Catalysed by dihydrofolate reductase / thymidylate synthase: LOC111918249, LOC111908602.
* Dihydrofolate <=> Folate. Dihydrofolate + NADP+ <=> Folate + NADPH + H+ (R02236, EC 1.5.1.3). Catalysed by dihydrofolate reductase / thymidylate synthase: LOC111918249, LOC111908602.
* 6-Pyruvoyltetrahydropterin => 6-Lactoyl-5,6,7,8-tetrahydropterin. 6-Lactoyl-5,6,7,8-tetrahydropterin + NADP+ <=> 6-Pyruvoyltetrahydropterin + NADPH + H+ (R04285, EC 1.1.1.184). Catalysed by carbonyl reductase 1: LOC111896716 (111896716), LOC111892276 (111892276), LOC111885945 (111885945).
* 4a-Hydroxytetrahydrobiopterin => Dihydrobiopterin. 4a-Hydroxytetrahydrobiopterin <=> Dihydrobiopterin + H2O (R04734, EC 4.2.1.96). Catalysed by 4a-hydroxytetrahydrobiopterin dehydratase: 111891009, 111909377, 111901522.
* Sepiapterin => 7,8-Dihydrobiopterin. 7,8-Dihydrobiopterin + NADP+ <=> Sepiapterin + NADPH + H+ (R02975, EC 1.1.1.184). Catalysed by carbonyl reductase 1: LOC111896716, LOC111892276, LOC111885945.
* Molybdoenzyme molybdenum cofactor => Thio-molybdenum cofactor. Molybdoenzyme molybdenum cofactor + L-Cysteine + Reduced acceptor + H+ <=> Thio-molybdenum cofactor + L-Alanine + H2O + Acceptor (R11583, EC 2.8.1.9). Catalysed by molybdenum cofactor sulfurtransferase: ABA3 (111904522).
* Chorismate => 4-Amino-4-deoxychorismate. Chorismate + L-Glutamine <=> 4-Amino-4-deoxychorismate + L-Glutamate (R01716, EC 2.6.1.85). Catalysed by para-aminobenzoate synthetase: EMB1997 (111914054).
* 4-Amino-4-deoxychorismate => 4-Aminobenzoate. 4-Amino-4-deoxychorismate <=> 4-Aminobenzoate + Pyruvate (R05553, EC 4.1.3.38). Catalysed by 4-amino-4-deoxychorismate lyase: 111890826, ADCL (111885870).
* THF-polyglutamate <=> THF-polyglutamate. ATP + THF-polyglutamate(n) + L-Glutamate <=> ADP + Orthophosphate + THF-polyglutamate(n+1) (R04241, EC 6.3.2.17). Catalysed by folylpolyglutamate synthase: 111919750, 111912429, DFC.
* THF-polyglutamate => Tetrahydrofolate. THF-polyglutamate + (n-1) H2O <=> Tetrahydrofolate + (n-1) L-Glutamate (R04242, EC 3.4.19.9). Catalysed by gamma-glutamyl hydrolase: LOC111898963 (111898963), LOC111913893 (111913893).

Modules complete in this genome:
* Tetrahydrofolate biosynthesis, GTP => THF (M00126)
* Molybdenum cofactor biosynthesis, GTP => molybdenum cofactor (M00880)
